Organism: Achromobacter pestifer. Proteins placed by automatic annotation (unreviewed entries).

Member: UDP-N-acetylglucosamine diphosphorylase (EC 2.7.7.23); glucosamine-1-phosphate N-acetyltransferase (EC 2.3.1.157). Genes: glmU (LMG3431_03419, A0A6S6Z6T0), glmU (FOC84_11660, A0A7D4I7M6)
  N-acetyl-alpha-D-glucosamine 1-phosphate + UTP + H(+) = UDP-N-acetyl-alpha-D-glucosamine + diphosphate [RHEA:13509]
  alpha-D-glucosamine 1-phosphate + acetyl-CoA = N-acetyl-alpha-D-glucosamine 1-phosphate + CoA + H(+) [RHEA:13725]
Member: UDP-3-O-(3-hydroxymyristoyl)glucosamine N-acyltransferase (EC 2.3.1.191). Genes: lpxD (LMG3431_01084, A0A6S6YM06), lpxD (FOC84_31735, A0A7D4ID90)
  a UDP-3-O-[(3R)-3-hydroxyacyl]-alpha-D-glucosamine + a (3R)-hydroxyacyl-[ACP] = a UDP-2-N,3-O-bis[(3R)-3-hydroxyacyl]-alpha-D-glucosamine + holo-[ACP] + H(+) [RHEA:53836]
Member: lipid-A-disaccharide synthase (EC 2.4.1.182). Genes: lpxB (LMG3431_01081, A0A6S6ZMT7), lpxB (FOC84_31720, A0A7D4HVF2)
  a lipid X + a UDP-2-N,3-O-bis[(3R)-3-hydroxyacyl]-alpha-D-glucosamine = a lipid A disaccharide + UDP + H(+) [RHEA:67828]

Pathway: LPS lipid A biosynthesis (bacterial outer membrane biogenesis) in Achromobacter pestifer.
